Organism: Zea mays
Source: MapMan bin assignment (PLAZA 5.0)

Genes assigned to this bin (3):
- LOC100191681 (60S ribosomal protein L8)
- LOC100216796 (60S ribosomal protein L8)
- LOC110485087 (uncharacterized LOC110485087)

MapMan bin: Protein biosynthesis > ribosome biogenesis > large ribosomal subunit (LSU) > LSU proteome > component RPL8
Identifier: 17.1.2.1.7
Parent bin: Protein biosynthesis > ribosome biogenesis > large ribosomal subunit (LSU) > LSU proteome
